Organism: Miscanthus sinensis
Source: MsinensisCyc enzyme list, placed on PMN pathways by enzyme name (computationally predicted pathway/genome database)

Reactions in order:
1. L-cysteine + an [L-cysteine desulfurase]-L-cysteine <=> L-alanine + an [L-cysteine desulfurase]-S-sulfanyl-L-cysteine (EC 2.8.1.7)
   enzyme: L-cysteine:[protein cysteine] sulfurtransferase, encoded by Misin07G158500, Misin08G121900, Misin15G207800, Misin05G248500, Misin15G081600, Misin10G086200, Misin14G063400, Misin10G086100, Misin09G110500, MisinT301300, MisinT291700, MisinT156800

Genes (12): Misin07G158500, Misin08G121900, Misin15G207800, Misin05G248500, Misin15G081600, Misin10G086200, Misin14G063400, Misin10G086100, Misin09G110500, MisinT301300, MisinT291700, MisinT156800

The pathway described above is: L-alanine biosynthesis III

Identifier: PWY0-1021
Pathway class: L-alanine Biosynthesis
Evidence in the reference record: experimental

Summary (from the reference record of this pathway):
General background: The formation of alanine, one of the most abundant amino acids in plants can be synthesized in plants via two pathways; the formation of alanine from pyruvate (see L-alanine biosynthesis II) and the usage of L-cysteine as a substrate to produce L-alanine and elemental sulfur (this pathway). The enzyme catalyzing the latter, i.e. cysteine desulfurases are essential enzymes which have been found to be required in all living organisms for the synthesis of iron-sulfur (Fe-S) clusters (for review see [PMID 15951221]). Beside the formation of those Fe-S clusters the cysteine desulfurases are involved in a number of more unspecific functions through their sulfur transferase activity. Most notably is their involvement in the PWY-5354-ARA and superpathway of thiamine diphosphate biosynthesis I which constitute cofactors essential for numerous reactions in plants (e.g. [PMID 11578927] as well as their participation in photosynthetic processes About the pathway: Arabidopsis thaliana contains two cysteine desulfurases located in mitochondria and chloroplasts. The plastidic cysteine desulfurase, i.e. NFS2 (AT1G08490) has been investigated in some detail revealing the involvement of the enzyme in Fe-S cluster biosynthesis and/or Selenium metabolism [PMID 12033984] [PMID 12427997]. The mitochondrial form of cysteine desulfurase, i.e. NFS1 (AT5G65720) has been discussed as a proof for the existence of a conserved Fe/S-cluster biosynthesis in mitochondria which is probably linked to intracellular iron homeostasis [PMID 11158531]. Proteins involved in the sulfur (SUF) protein-mediated Fe-S cluster biogenesis such as AtSufE have been shown to induce both the mitochondrial and the plastidic form of cysteine desulfursase [PMID 16437155]. Silencing of the plastidic cysteine desulfurase did not influence the mitochondrial form corroborating the finding that mitochondria and chloroplasts have separate, crucial cysteine desulfurases and Fe-S cluster assembly mechanisms [PMID 17372218].
